# Ascorbate and aldarate metabolism - Gaoshiqia hydrogeniformans
KEGG pathway ghy00053
Organism: Gaoshiqia hydrogeniformans (Prokaryotes > Bacteria > Bacteroidota > Gaoshiqia)
Projected from a reference pathway through KEGG orthologs, so not all of it need apply to this organism.
Only part of this genome's gene assignments is listed here.
Class: Metabolism > Carbohydrate metabolism

Reactions
beta-D-Glucuronoside => D-Glucuronate. H2O + beta-D-Glucuronoside <=> D-Glucuronate + Alcohol (R01478, EC 3.2.1.31). Catalysed by beta-glucuronidase: ACOIT5_14900.
L-Ribulose 5-phosphate <=> D-Xylulose 5-phosphate (R05850, EC 5.1.3.4). Catalysed by L-ribulose-5-phosphate 4-epimerase: araD (ACOIT5_17695).
UDP-glucuronate <=> UDP-D-galacturonate (R01385, EC 5.1.3.6). Catalysed by UDP-glucuronate 4-epimerase: ACOIT5_02975.
L-Lyxonate => 2-Dehydro-3-deoxy-L-arabinonate. L-Lyxonate <=> 2-Dehydro-3-deoxy-L-arabinonate + H2O (R12761, EC 4.2.1.176). Catalysed by L-lyxonate dehydratase: ACOIT5_20265.
3-Dehydro-L-gulonate <=> (4R,5S)-4,5,6-Trihydroxy-2,3-dioxohexanoate. 3-Dehydro-L-gulonate + NAD+ <=> (4R,5S)-4,5,6-Trihydroxy-2,3-dioxohexanoate + NADH + H+ (R02637, EC 1.1.1.130). Catalysed by 3-dehydro-L-gulonate 2-dehydrogenase: yiaK (ACOIT5_03985).
3-Dehydro-L-gulonate <=> (4R,5S)-4,5,6-Trihydroxy-2,3-dioxohexanoate. 3-Dehydro-L-gulonate + NADP+ <=> (4R,5S)-4,5,6-Trihydroxy-2,3-dioxohexanoate + NADPH + H+ (R02639, EC 1.1.1.130). Catalysed by 3-dehydro-L-gulonate 2-dehydrogenase: yiaK.

Modules complete in this genome
UDP-GlcA/GalA biosynthesis, UDP-Glc => UDP-GlcA => UDP-GalA (M00999)
